Organism: Homo sapiens
Evidence: text mining, prediction, high-throughput screens or automatic expansion of pathway diagrams; not curated as such by hand

Text-mined or predicted regulation:
- E2F4 (Transcription factor E2F4) regulates transcription of [this gene product] [HTRIdb, PAZAR, DoRothEA confidence D; PMID 17531812]
- HIF1A (Hypoxia-inducible factor 1-alpha) regulates transcription of [this gene product] [HTRIdb, PAZAR, DoRothEA confidence D; PMID 19828020]
- TCF12 (Transcription factor 12) induces transcription of [this gene product] [ExTRI; PMID 21999571]
- Transcription factors without a cited paper, each regulates transcription of [this gene product]: ATF2, HBP1, IRF3, KLF1, SP4 [ReMap, DoRothEA confidence D]; CEBPA, CTCF, EGR1, ETS1, FOXA1, HNF4A, RUNX1, STAT1, TFAP2C [PAZAR, DoRothEA confidence D]; FOS [ENCODE-proximal, PAZAR, DoRothEA confidence D]; NFYB, PBX3, SIN3A, SP1, TAF7 [ENCODE-proximal]

Target: UGP2
Identifier: Q16851
Protein name: UTP--glucose-1-phosphate uridylyltransferase